A KEGG organism pathway
Organism: Chitinimonas arctica (Prokaryotes > Bacteria > Betaproteobacteria > Chitinimonas)
The steps and any description are KEGG's general ones. This genome's genes are matched to them by orthology.

[Reactions]
UDP-alpha-D-galactose <=> UDP-glucose. UDP-glucose <=> UDP-alpha-D-galactose (R00291, EC 5.1.3.2). Catalysed by UDP-glucose 4-epimerase: galE (FNU76_09650).
D-Tagatose 6-phosphate <=> D-Tagatose 1,6-bisphosphate. D-Tagatose 6-phosphate + ATP <=> D-Tagatose 1,6-bisphosphate + ADP (R03236, EC 2.7.1.11). Catalysed by ATP-dependent phosphofructokinase / diphosphate-dependent phosphofructokinase: FNU76_07585.
alpha-D-Glucose <=> alpha-D-Glucose 6-phosphate. ATP + alpha-D-Glucose <=> ADP + alpha-D-Glucose 6-phosphate (R01786, EC 2.7.1.2). Catalysed by glucokinase: FNU76_23395.
Sucrose => D-Glucose + D-Fructose. Sucrose + H2O <=> D-Fructose + D-Glucose (R00801, EC 3.2.1.20). Catalysed by alpha-glucosidase: FNU76_17980, FNU76_23365.
D-Glucose 1-phosphate <=> UDP-glucose. UTP + D-Glucose 1-phosphate <=> Diphosphate + UDP-glucose (R00289, EC 2.7.7.9). Catalysed by UTP--glucose-1-phosphate uridylyltransferase: galU (FNU76_22420).
D-Glucose 1-phosphate <=> alpha-D-Glucose 6-phosphate (R00959, EC 5.4.2.2). Catalysed by phosphoglucomutase: FNU76_14825; phosphomannomutase / phosphoglucomutase: FNU76_17395.

The pathway described above: Galactose metabolism - Chitinimonas arctica
KEGG pathway cari00052
Class: Metabolism > Carbohydrate metabolism
